# Protein translocation > nucleus > nucleocytoplasmic transport > nuclear pore complex (NPC) > central subcomplex > nucleoporin (NUP98)

Organism: Phyllostachys edulis
Source: MapMan bin assignment (PLAZA 5.0)

Genes assigned to this bin (4):
PH02Gene13641, PH02Gene18955, PH02Gene29709, PH02Gene44158

Identifier: 23.5.1.1.6.1
Parent bin: Protein translocation > nucleus > nucleocytoplasmic transport > nuclear pore complex (NPC) > central subcomplex
